# Amino acid metabolism > biosynthesis > aspartate family > aspartate-derived amino acids > methionine > S-methylmethionine cycle > methionine S-methyltransferase

Organism: Schrenkiella parvula
Source: MapMan bin assignment (PLAZA 5.0)

Genes assigned to this bin (1):
- Sp6g11200

Identifier: 4.1.2.2.6.3.2
Parent bin: Amino acid metabolism > biosynthesis > aspartate family > aspartate-derived amino acids > methionine > S-methylmethionine cycle
